Organism: Nocardia otitidiscaviarum. Proteins placed by automatic annotation (unreviewed entries).

Sub-pathway: dimethylallyl diphosphate from (2E)-4-hydroxy-3-methylbutenyl diphosphate
Step 1 of 1: 4-hydroxy-3-methylbut-2-enyl diphosphate reductase (EC 1.17.7.4). Genes: ispH (NCTC1934_00633, A0A378Y9Z6)
  dimethylallyl diphosphate + 2 oxidized [2Fe-2S]-[ferredoxin] + H2O = (2E)-4-hydroxy-3-methylbut-2-enyl diphosphate + 2 reduced [2Fe-2S]-[ferredoxin] + 2 H(+) [RHEA:24825]
  isopentenyl diphosphate + 2 oxidized [2Fe-2S]-[ferredoxin] + H2O = (2E)-4-hydroxy-3-methylbut-2-enyl diphosphate + 2 reduced [2Fe-2S]-[ferredoxin] + 2 H(+) [RHEA:24488]

Sub-pathway: dimethylallyl diphosphate from isopentenyl diphosphate
Step 1 of 1: isopentenyl-diphosphate Delta-isomerase (EC 5.3.3.2). Genes: idi (NCTC1934_05662, A0A379JJ92)
  isopentenyl diphosphate = dimethylallyl diphosphate [RHEA:23284]

Pathway: dimethylallyl diphosphate biosynthesis (isoprenoid biosynthesis) in Nocardia otitidiscaviarum.
